Wnt signaling pathway - Ursus maritimus (polar bear)
KEGG pathway umr04310
Organism: Ursus maritimus (polar bear) (Eukaryotes > Animals > Mammals > Carnivora)
Derived from the reference map by orthology, which does not show that the pathway is active here.
Class: Environmental Information Processing > Signal transduction

Wnt proteins are secreted morphogens that are required for basic developmental processes, such as cell-fate specification, progenitor-cell proliferation and the control of asymmetric cell division, in many different species and organs. There are at least three different Wnt pathways: the canonical pathway, the planar cell polarity (PCP) pathway and the Wnt/Ca2+ pathway. In the canonical Wnt pathway, the major effect of Wnt ligand binding to its receptor is the stabilization of cytoplasmic beta-catenin through inhibition of the bea-catenin degradation complex. Beta-catenin is then free to enter the nucleus and activate Wnt-regulated genes through its interaction with TCF (T-cell factor) family transcription factors and concomitant recruitment of coactivators. Planar cell polarity (PCP) signaling leads to the activation of the small GTPases RHOA (RAS homologue gene-family member A) and RAC1, which activate the stress kinase JNK (Jun N-terminal kinase) and ROCK (RHO-associated coiled-coil-containing protein kinase 1) and leads to remodelling of the cytoskeleton and changes in cell adhesion and motility. WNT-Ca2+ signalling is mediated through G proteins and phospholipases and leads to transient increases in cytoplasmic free calcium that subsequently activate the kinase PKC (protein kinase C) and CAMKII (calcium calmodulin mediated kinase II) and the phosphatase calcineurin.

[Interactions and regulation (reference wiring, genes placed by orthology)]
* RSPO1 group (RSPO1, RSPO2, RSPO3, RSPO4) is linked to LGR4/LGR5/LGR6 (relation type not given).
* RSPO1 group inhibits RNF43 and ZNRF3.
* ZNRF3 inhibits FZD2 group (FZD2, FZD3, FZD4, FZD5, FZD8, FZD6, FZD1, FZD7, FZD10, FZD9).
* FZD2 group acts indirectly on DVL3/DVL1/103660462 [DVL].
* DVL3/DVL1/103660462 [DVL] inhibits GSK3B.
* DVL3/DVL1/103660462 [DVL] binds CSNK2A2/CSNK2A1/CSNK2B.
* GSK3B binds FRAT1/FRAT2.
* GSK3B inhibits CTNNB1 by phosphorylation.
* FRAT1/FRAT2 binds DVL3/DVL1/103660462 [DVL].
* CTNNB1 activates TCF7 group (TCF7, TCF7L1, TCF7L2, LEF1).
* TCF7 group induces expression of MYC, JUN, FOSL1, CCND1/CCND2/CCND3, PPARD and MMP7.
* RNF43 inhibits FZD2 group.
* PORCN activates WNT2B group (WNT2B, WNT2, WNT3, WNT3A, WNT4, WNT5A, WNT5B, WNT8B, WNT8A, WNT9A, WNT10A, WNT10B, WNT11, WNT16, WNT1, 103669629 [WNT7], 103674134 [WNT7]).
* WNT2B group activates FZD2 group and LRP6/LRP5.
* LRP6/LRP5 binds FZD2 group.
* CER1 inhibits WNT2B group.
* NOTUM inhibits WNT2B group.
* SERPINF1 inhibits LRP6/LRP5.
* SFRP2 group (SFRP2, FRZB, SFRP4, SFRP5) inhibits WNT2B group and FZD2 group.
* CXXC4 inhibits DVL3/DVL1/103660462 [DVL].
* PRKACB/PRKACA binds PSEN1.
* PRKACB/PRKACA inhibits GSK3B.
* PRKACB/PRKACA phosphorylates CTNNB1.
* PSEN1 activates CTNNB1.
* CSNK1A1 binds AXIN1/AXIN2 and CTNNB1.
* AXIN1/AXIN2 binds 103676389 [CSNK1E], DVL3/DVL1/103660462 [DVL], GSK3B, APC/APC2 and CTNNB1.
* APC/APC2 binds CTNNB1 and DVL3/DVL1/103660462 [DVL].
* LZTS2 inhibits CTNNB1.
* MAP3K7 phosphorylates NLK.
* NLK inhibits TCF7 group by phosphorylation.
* CHD8 inhibits CTNNB1.
* RUVBL1 binds TCF7 group and CTNNB1.
* SMAD4 activates TCF7 group.
* CREBBP/EP300 binds TCF7 group.
* WIF1 inhibits WNT2B group.
* DKK2/DKK1/DKK4 inhibits LRP6/LRP5.
* SOST inhibits LRP6/LRP5.
* BAMBI activates LRP6/LRP5 and FZD2 group by binding.
* BAMBI activates DVL3/DVL1/103660462 [DVL].
* APCDD1 inhibits WNT2B group and LRP6/LRP5.
* NKD1/NKD2 activates DVL3/DVL1/103660462 [DVL].
* NKD1/NKD2 inhibits DVL3/DVL1/103660462 [DVL].
* DVL3/DVL1/103660462 [DVL] acts indirectly on RAC1/RAC2/RAC3.
* DVL3/DVL1/103660462 [DVL] binds VANGL1/VANGL2 and PRICKLE4 group (PRICKLE4, PRICKLE2, PRICKLE1, 103662798 [PRICKLE]).
* PRICKLE4 group binds VANGL1/VANGL2.
* RAC1/RAC2/RAC3 activates MAPK8/MAPK10/MAPK9.
* SENP2 inhibits DVL3/DVL1/103660462 [DVL].
* TP53 acts indirectly on SIAH1/103668098 [SIAH1].
* SIAH1/103668098 [SIAH1] binds CACYBP group (CACYBP, 103658001 [CACYBP], 103672844 [CACYBP], 103680992 [CACYBP]) and CTNNB1.
* CACYBP group binds SKP1.
* SKP1 binds TBL1X/TBL1XR1.
* TBL1X/TBL1XR1 binds APC/APC2.
* TBL1X/TBL1XR1 ubiquitinates CTNNB1.
* APC/APC2 binds SKP1.
* FBXW11/BTRC ubiquitinates CTNNB1.
* FBXW11/BTRC binds SKP1.
* SKP1 binds CUL1.
* CUL1 binds RBX1.
* CTNNBIP1 inhibits CTNNB1.
* MCC inhibits CCAR2.
* CCAR2 inhibits SIRT1.
* SIRT1 inhibits CTNNB1.
* SOX17 inhibits TCF7 group.
* CTBP2/CTBP1 inhibits TCF7 group.
* TLE1 group (TLE1, TLE7, TLE3, TLE6, TLE2, 103663284 [GRO]) inhibits TCF7 group.
* CTNND2 inhibits TCF7 group.
* RHOA acts indirectly on MAPK8/MAPK10/MAPK9.
* RHOA dissociates from DAAM1/DAAM2.
* RHOA activates ROCK2.
* DAAM1/DAAM2 binds DVL3/DVL1/103660462 [DVL].
* WNT11 activates FZD2 group.
* FZD2 group binds GPC4, ROR1/ROR2 and RYK.
* INVS binds DVL3/DVL1/103660462 [DVL].
* WNT5A/WNT5B activates FZD2 group.
* FZD2 group acts indirectly on PLCB1 group (PLCB1, PLCB4, PLCB3, 103673552 [PLCB], 121099746 [PLCB]).
* PLCB1 group is linked to CAMK2D group (CAMK2D, CAMK2A, CAMK2G, CAMK2B), PPP3CB group (PPP3CB, PPP3CC, PPP3CA, PPP3R1, PPP3R2) and PRKCA/PRKCB/PRKCG via Calcium cation.
* PPP3CB group dephosphorylates NFATC1 group (NFATC1, NFATC2, NFATC3, NFATC4).

[Genes]
* BAMBI (103656491): BMP and activin membrane-bound inhibitor homolog [K10162]
* CCN4 (103656746): CCN family member 4 [K22471]
* WIF1 (103656958): wnt inhibitory factor 1 [K01691]
* LGR5 (103656976): leucine-rich repeat-containing G-protein coupled receptor 5 [K04308]
* TCF7L2 (103657263): transcription factor 7-like 2 isoform X1 [K04491]
* LGR6 (103657782): leucine-rich repeat-containing G-protein coupled receptor 6 [K08399]
* 103658001: calcyclin binding protein [K04507]
* SFRP2 (103658096): secreted frizzled-related protein 2 [K02176]
* NFATC1 (103658473): nuclear factor of activated T-cells, cytoplasmic 1 isoform X1 [K04446]
* SFRP5 (103658688): secreted frizzled-related protein 5 [K02222]
* FZD1 (103658791): frizzled-1 [K02432]
* WNT8B (103658927): protein Wnt-8b [K00714]
* LZTS2 (103658935): LOW QUALITY PROTEIN: leucine zipper putative tumor suppressor 2 [K26471]
* ZNRF3 (103659241): LOW QUALITY PROTEIN: E3 ubiquitin-protein ligase ZNRF3 [K16273; EC 2.3.2.27]
* LGR4 (103659369): leucine-rich repeat-containing G-protein coupled receptor 4 [K04309]
* CTBP2 (103659474): C-terminal-binding protein 2 isoform X1 [K04496; EC 1.1.1.428]
* FRZB (103659646): secreted frizzled-related protein 3 [K25481]
* FZD7 (103659948): LOW QUALITY PROTEIN: frizzled-7 [K02432]
* FZD5 (103659958): frizzled-5 [K02375]
* MAP3K7 (103660092): mitogen-activated protein kinase kinase kinase 7 isoform X1 [K04427; EC 2.7.11.25]
* ROCK2 (103660117): rho-associated protein kinase 2 [K17388; EC 2.7.11.39]
* TP53 (103660368): cellular tumor antigen p53 isoform X1 [K04451]
* 103660462: segment polarity protein dishevelled [K02353]
* FZD10 (103661238): frizzled-10 [K02842]
* FZD6 (103661527): frizzled-6 [K02376]
* RSPO2 (103661547): R-spondin-2 isoform X1 [K23097]
* MYC (103661697): myc proto-oncogene protein isoform X1 [K04377]
* DKK2 (103661721): dickkopf-related protein 2 [K02165]
* LEF1 (103661728): lymphoid enhancer-binding factor 1 isoform X1 [K04492]
* CAMK2D (103661761): calcium/calmodulin-dependent protein kinase type II subunit delta isoform X3 [K04515; EC 2.7.11.17]
* CXXC4 (103661825): LOW QUALITY PROTEIN: CXXC-type zinc finger protein 4 [K03344]
* DKK1 (103661909): dickkopf-related protein 1 [K02165]
* CER1 (103662197): cerberus [K01645]
* CTNND2 (103662262): catenin delta-2 [K23491]
* MMP7 (103662460): matrilysin [K01397; EC 3.4.24.23]
* 103662798: prickle [K04511]
* WNT10A (103662888): protein Wnt-10a [K01357]
* PRKACB (103662972): cAMP-dependent protein kinase catalytic subunit beta isoform X1 [K04345; EC 2.7.11.11]
* ROR1 (103663060): inactive tyrosine-protein kinase transmembrane receptor ROR1 [K05122; EC 2.7.10.1]
* 103663284: groucho [K04497]
* ROR2 (103663316): tyrosine-protein kinase transmembrane receptor ROR2 [K05123; EC 2.7.10.1]
* TLE1 (103663355): transducin-like enhancer protein 1 isoform X1 [K04497]
* RSPO3 (103663430): R-spondin-3 [K23098]
* WNT8A (103663793): protein Wnt-8a [K00714]
* TCF7 (103663815): transcription factor 7 isoform X1 [K02620]
* SKP1 (103663817): S-phase kinase-associated protein 1 [K03094]
* CCND3 (103664092): G1/S-specific cyclin-D3 isoform X2 [K10152]
* PRICKLE4 (103664166): prickle-like protein 4 [K04511]
* SMAD4 (103664305): mothers against decapentaplegic homolog 4 [K04501]
* FBXW11 (103664495): F-box/WD repeat-containing protein 11 isoform X1 [K03362]
* CAMK2A (103664598): calcium/calmodulin-dependent protein kinase type II subunit alpha [K04515; EC 2.7.11.17]
* CSNK1A1 (103664607): casein kinase I isoform X3 [K08957; EC 2.7.11.1]
* APCDD1 (103664608): protein APCDD1 [K25812]
* PPARD (103665463): peroxisome proliferator-activated receptor delta [K04504]
* FZD2 (103665868): frizzled-2 [K02235]
* WNT3 (103665889): proto-oncogene Wnt-3 [K00312]
* PRKCA (103665907): protein kinase C alpha type isoform X1 [K02677; EC 2.7.11.13]
* AXIN2 (103665908): axin-2 isoform X1 [K04385]
* NOTUM (103666005): LOW QUALITY PROTEIN: palmitoleoyl-protein carboxylesterase NOTUM [K19882; EC 3.1.1.98]
* RAC3 (103666008): ras-related C3 botulinum toxin substrate 3 isoform X1 [K07861]
* TBL1X (103666342): F-box-like/WD repeat-containing protein TBL1X isoform X1 [K04508]
* CTNNBIP1 (103666672): beta-catenin-interacting protein 1 [K04493]
* RSPO1 (103666711): R-spondin-1 [K19471]
* WNT4 (103666795): protein Wnt-4 isoform X2 [K00408]
* SERPINF1 (103667160): pigment epithelium-derived factor [K19614]
* NLK (103667237): serine/threonine-protein kinase NLK [K04468; EC 2.7.11.24]
* RNF43 (103667461): E3 ubiquitin-protein ligase RNF43 [K15694; EC 2.3.2.27]
* SIRT1 (103667762): NAD-dependent protein deacetylase sirtuin-1 isoform X2 [K11411; EC 2.3.1.286]
* PPP3CB (103667825): serine/threonine-protein phosphatase 2B catalytic subunit beta isoform isoform X1 [K04348; EC 3.1.3.16]
* MAPK8 (103667893): mitogen-activated protein kinase 8 isoform X1 [K04440; EC 2.7.11.24]
* CAMK2G (103668027): calcium/calmodulin-dependent protein kinase type II subunit gamma isoform X1 [K04515; EC 2.7.11.17]
* 103668098: E3 ubiquitin-protein ligase SIAH1-like [K04506; EC 2.3.2.27]
* CACYBP (103668388): calcyclin binding protein [K04507]
* AXIN1 (103668450): axin-1 isoform X2 [K02157]
* CREBBP (103668810): CREB-binding protein [K04498; EC 2.3.1.48]
* PRKCB (103668895): LOW QUALITY PROTEIN: protein kinase C beta type [K19662; EC 2.7.11.13]
* CUL1 (103668956): cullin-1 [K03347]
* PORCN (103669346): protein-serine O-palmitoleoyltransferase porcupine isoform X1 [K00181; EC 2.3.1.250]
* VANGL1 (103669416): vang-like protein 1 [K04510]
* RUVBL1 (103669488): ruvB-like 1 [K04499; EC 5.6.2.4]
* 103669629: wingless-type MMTV integration site family, member 7 [K00572]
* NFATC2 (103669832): nuclear factor of activated T-cells, cytoplasmic 2 isoform X1 [K17332]
* RAC1 (103670095): ras-related C3 botulinum toxin substrate 1 [K04392]
* FZD9 (103670220): frizzled-9 [K02842]
* JUN (103670861): transcription factor AP-1 [K04448]
* CCND1 (103671139): G1/S-specific cyclin-D1 [K04503]
* PPP3R1 (103671340): calcineurin subunit B type 1 [K06268]
* PSEN1 (103671416): presenilin-1 isoform X1 [K04505; EC 3.4.23.-]
* TCF7L1 (103671448): transcription factor 7-like 1 isoform X1 [K04490]
* VANGL2 (103672039): vang-like protein 2 isoform X1 [K04510]
* DAAM1 (103672757): disheveled-associated activator of morphogenesis 1 [K04512]
* 103672844: calcyclin binding protein [K04507]
* PRKCG (103672914): protein kinase C gamma type [K19663; EC 2.7.11.13]
* GPC4 (103672974): glypican-4 [K08110]
* CCAR2 (103673315): cell cycle and apoptosis regulator protein 2 isoform X1 [K25816]
* PPP3CC (103673318): serine/threonine-protein phosphatase 2B catalytic subunit gamma isoform isoform X1 [K04348; EC 3.1.3.16]
* 103673552: 1-phosphatidylinositol 4,5-bisphosphate phosphodiesterase beta-2 [K05858; EC 3.1.4.11]
* TLE7 (103673700): transducin-like enhancer protein 7 [K04497]
* NFATC3 (103673717): nuclear factor of activated T-cells, cytoplasmic 3 isoform X1 [K17333]
* CSNK2A2 (103673753): casein kinase II subunit alpha' [K03097; EC 2.7.11.1]
* SIAH1 (103673810): E3 ubiquitin-protein ligase SIAH1 isoform X1 [K04506; EC 2.3.2.27]
* CCDC88C (103673820): protein Daple isoform X1 [K25811]
* NKD1 (103673914): protein naked cuticle homolog 1 [K03213]
* 103674134: wingless-type MMTV integration site family, member 7 [K00572]
* EP300 (103674159): histone acetyltransferase p300 [K04498; EC 2.3.1.48]
* RBX1 (103674160): E3 ubiquitin-protein ligase RBX1 isoform X1 [K03868; EC 2.3.2.32]
* PRICKLE2 (103674227): prickle-like protein 2 [K04511]
* CSNK2A1 (103674361): casein kinase II subunit alpha [K03097; EC 2.7.11.1]
* PLCB1 (103674425): 1-phosphatidylinositol 4,5-bisphosphate phosphodiesterase beta-1 isoform X1 [K05858; EC 3.1.4.11]
* PLCB4 (103674426): 1-phosphatidylinositol 4,5-bisphosphate phosphodiesterase beta-4 [K05858; EC 3.1.4.11]
* RSPO4 (103674494): R-spondin-4 [K23099]
* SFRP4 (103674614): secreted frizzled-related protein 4 isoform X1 [K02185]
* CAMK2B (103674683): calcium/calmodulin-dependent protein kinase type II subunit beta isoform X1 [K04515; EC 2.7.11.17]
* RHOA (103674825): transforming protein RhoA [K04513]
* WNT2B (103675048): protein Wnt-2b [K00182]
* WNT5A (103675062): protein Wnt-5a [K00444]
* FZD4 (103675375): frizzled-4 [K02354]
* PRICKLE1 (103675400): prickle-like protein 1 [K04511]
* WNT10B (103675619): protein Wnt-10b [K01357]
* WNT1 (103675620): proto-oncogene Wnt-1 [K03209]
* CCND2 (103675743): G1/S-specific cyclin-D2 [K10151]
* WNT5B (103675761): protein Wnt-5b [K00444]
* APC (103675797): adenomatous polyposis coli protein isoform X1 [K02085]
* MCC (103675799): colorectal mutant cancer protein [K26734]
* FZD3 (103675953): frizzled-3 [K02329]
* SENP2 (103676063): sentrin-specific protease 2 isoform X5 [K03345; EC 3.4.22.68]
* TBL1XR1 (103676130): F-box-like/WD repeat-containing protein TBL1XR1 isoform X1 [K04508]
* DVL3 (103676184): segment polarity protein dishevelled homolog DVL-3 [K02353]
* 103676389: casein kinase I isoform X1 [K08960; EC 2.7.11.1]
* RAC2 (103676407): ras-related C3 botulinum toxin substrate 2 isoform X1 [K07860]
* CBY1 (103676528): protein chibby homolog 1 [K23402]
* WNT2 (103676588): protein Wnt-2 [K00182]
* WNT16 (103676602): protein Wnt-16 [K01558]
* CTBP1 (103676926): C-terminal-binding protein 1 isoform X1 [K04496; EC 1.1.1.428]
* MAPK10 (103676947): mitogen-activated protein kinase 10 isoform X1 [K04440; EC 2.7.11.24]
* DKK4 (103677057): dickkopf-related protein 4 [K02165]
* LRP6 (103677754): low-density lipoprotein receptor-related protein 6 isoform X1 [K03068]
* PPP3CA (103677943): serine/threonine-protein phosphatase 2B catalytic subunit alpha isoform isoform X1 [K04348; EC 3.1.3.16]
* WNT11 (103678127): LOW QUALITY PROTEIN: protein Wnt-11 [K01384]
* INVS (103678515): inversin isoform X1 [K19626]
* PPP3R2 (103678534): calcineurin subunit B type 2 [K06268]
* BTRC (103678776): F-box/WD repeat-containing protein 1A isoform X1 [K03362]
* GSK3B (103678785): glycogen synthase kinase-3 beta isoform X2 [K03083; EC 2.7.11.26]
* WNT3A (103678870): protein Wnt-3a [K00312]
* WNT9A (103678871): protein Wnt-9a [K01064]
* TLE3 (103679145): transducin-like enhancer protein 3 isoform X1 [K04497]
* SMAD3 (103679154): mothers against decapentaplegic homolog 3 [K23605]
* NKD2 (103679267): protein naked cuticle homolog 2 [K03213]
* NFATC4 (103679332): nuclear factor of activated T-cells, cytoplasmic 4 isoform X1 [K17334]
* FOSL1 (103679475): fos-related antigen 1 isoform X1 [K04502]
* PLCB3 (103679549): 1-phosphatidylinositol 4,5-bisphosphate phosphodiesterase beta-3 [K05858; EC 3.1.4.11]
* LRP5 (103679626): LOW QUALITY PROTEIN: low-density lipoprotein receptor-related protein 5 [K03068]
* MAPK9 (103679990): mitogen-activated protein kinase 9 isoform X1 [K04440; EC 2.7.11.24]
* CTNNB1 (103680384): catenin beta-1 [K02105]
* DAAM2 (103680874): disheveled-associated activator of morphogenesis 2 [K04512]
* 103680992: calcyclin binding protein [K04507]
* CHD8 (103681537): chromodomain-helicase-DNA-binding protein 8 [K04494; EC 5.6.2.-]
* RYK (103681757): tyrosine-protein kinase RYK isoform X1 [K05128; EC 2.7.10.1]
* APC2 (103681784): adenomatous polyposis coli protein 2 isoform X1 [K02085]
* TLE6 (103681809): transducin-like enhancer protein 6 [K04497]
* TLE2 (103681810): transducin-like enhancer protein 2 isoform X1 [K04497]
* DVL1 (103682075): segment polarity protein dishevelled homolog DVL-1 isoform X1 [K02353]
* PRKACA (103682183): cAMP-dependent protein kinase catalytic subunit alpha [K04345; EC 2.7.11.11]
* CSNK2B (103682308): casein kinase II subunit beta [K03115]
* 121099746: 1-phosphatidylinositol 4,5-bisphosphate phosphodiesterase beta-2 isoform X1 [K05858; EC 3.1.4.11]
* FRAT1 (121101236): proto-oncogene FRAT1 [K03069]
* FRAT2 (121101237): GSK-3-binding protein FRAT2 [K03096]
* SOX17 (121101650): transcription factor SOX-17 [K04495]
* SOST (121104928): sclerostin [K16834]
* FZD8 (121106331): frizzled-8 [K02375]

[Compounds on the reference map, across all species]
Calcium cation

[Related pathways]
* MAPK signaling pathway; Cell cycle; p53 signaling pathway; Ubiquitin mediated proteolysis; TGF-beta signaling pathway; Focal adhesion; Adherens junction; Alzheimer disease
